A KEGG organism pathway
Organism: Garra rufa (doctor fish) (Eukaryotes > Animals > Fishes > Cypriniformes) (part 11 of 14)
The steps and any description are KEGG's general ones. This genome's genes are matched to them by orthology.

Genes:
* 141317505: 5S ribosomal RNA [K01981]
* 141317506: 5S ribosomal RNA [K01981]
* 141317507: 5S ribosomal RNA [K01981]
* 141317508: 5S ribosomal RNA [K01981]
* 141317509: 5S ribosomal RNA [K01981]
* 141317510: 5S ribosomal RNA [K01981]
* 141317511: 5S ribosomal RNA [K01981]
* 141317512: 5S ribosomal RNA [K01981]
* 141317513: 5S ribosomal RNA [K01981]
* 141317514: 5S ribosomal RNA [K01981]
* 141317515: 5S ribosomal RNA [K01981]
* 141317517: 5S ribosomal RNA [K01981]
* 141317518: 5S ribosomal RNA [K01981]
* 141317519: 5S ribosomal RNA [K01981]
* 141317520: 5S ribosomal RNA [K01981]
* 141317522: 5S ribosomal RNA [K01981]
* 141317523: 5S ribosomal RNA [K01981]
* 141317524: 5S ribosomal RNA [K01981]
* 141317525: 5S ribosomal RNA [K01981]
* 141317526: 5S ribosomal RNA [K01981]
* 141317527: 5S ribosomal RNA [K01981]
* 141317528: 5S ribosomal RNA [K01981]
* 141317529: 5S ribosomal RNA [K01981]
* 141317530: 5S ribosomal RNA [K01981]
* 141317531: 5S ribosomal RNA [K01981]
* 141317533: 5S ribosomal RNA [K01981]
* 141317534: 5S ribosomal RNA [K01981]
* 141317535: 5S ribosomal RNA [K01981]
* 141317536: 5S ribosomal RNA [K01981]
* 141317537: 5S ribosomal RNA [K01981]
* 141317538: 5S ribosomal RNA [K01981]
* 141317539: 5S ribosomal RNA [K01981]
* 141317540: 5S ribosomal RNA [K01981]
* 141317541: 5S ribosomal RNA [K01981]
* 141317542: 5S ribosomal RNA [K01981]
* 141317543: 5S ribosomal RNA [K01981]
* 141317544: 5S ribosomal RNA [K01981]
* 141317545: 5S ribosomal RNA [K01981]
* 141317546: 5S ribosomal RNA [K01981]
* 141317547: 5S ribosomal RNA [K01981]
* 141317549: 5S ribosomal RNA [K01981]
* 141317550: 5S ribosomal RNA [K01981]
* 141317551: 5S ribosomal RNA [K01981]
* 141317552: 5S ribosomal RNA [K01981]
* 141317553: 5S ribosomal RNA [K01981]
* 141317554: 5S ribosomal RNA [K01981]
* 141317555: 5S ribosomal RNA [K01981]
* 141317556: 5S ribosomal RNA [K01981]
* 141317557: 5S ribosomal RNA [K01981]
* 141317558: 5S ribosomal RNA [K01981]
* 141317559: 5S ribosomal RNA [K01981]
* 141317560: 5S ribosomal RNA [K01981]
* 141317561: 5S ribosomal RNA [K01981]
* 141317562: 5S ribosomal RNA [K01981]
* 141317563: 5S ribosomal RNA [K01981]
* 141317565: 5S ribosomal RNA [K01981]
* 141317566: 5S ribosomal RNA [K01981]
* 141317567: 5S ribosomal RNA [K01981]
* 141317568: 5S ribosomal RNA [K01981]
* 141317569: 5S ribosomal RNA [K01981]
* 141317570: 5S ribosomal RNA [K01981]
* 141317571: 5S ribosomal RNA [K01981]
* 141317572: 5S ribosomal RNA [K01981]
* 141317573: 5S ribosomal RNA [K01981]
* 141317574: 5S ribosomal RNA [K01981]
* 141317575: 5S ribosomal RNA [K01981]
* 141317576: 5S ribosomal RNA [K01981]
* 141317577: 5S ribosomal RNA [K01981]
* 141317578: 5S ribosomal RNA [K01981]
* 141317579: 5S ribosomal RNA [K01981]
* 141317581: 5S ribosomal RNA [K01981]
* 141317582: 5S ribosomal RNA [K01981]
* 141317583: 5S ribosomal RNA [K01981]
* 141317584: 5S ribosomal RNA [K01981]
* 141317585: 5S ribosomal RNA [K01981]
* 141317586: 5S ribosomal RNA [K01981]
* 141317587: 5S ribosomal RNA [K01981]
* 141317588: 5S ribosomal RNA [K01981]
* 141317589: 5S ribosomal RNA [K01981]
* 141317590: 5S ribosomal RNA [K01981]
* 141317591: 5S ribosomal RNA [K01981]
* 141317592: 5S ribosomal RNA [K01981]
* 141317593: 5S ribosomal RNA [K01981]
* 141317594: 5S ribosomal RNA [K01981]
* 141317595: 5S ribosomal RNA [K01981]
* 141317597: 5S ribosomal RNA [K01981]
* 141317598: 5S ribosomal RNA [K01981]
* 141317599: 5S ribosomal RNA [K01981]
* 141317600: 5S ribosomal RNA [K01981]
* 141317601: 5S ribosomal RNA [K01981]
* 141317602: 5S ribosomal RNA [K01981]
* 141317603: 5S ribosomal RNA [K01981]
* 141317604: 5S ribosomal RNA [K01981]
* 141317605: 5S ribosomal RNA [K01981]
* 141317606: 5S ribosomal RNA [K01981]
* 141317607: 5S ribosomal RNA [K01981]
* 141317608: 5S ribosomal RNA [K01981]
* 141317609: 5S ribosomal RNA [K01981]
* 141317610: 5S ribosomal RNA [K01981]
* 141317611: 5S ribosomal RNA [K01981]
* 141317614: 5S ribosomal RNA [K01981]
* 141317615: 5S ribosomal RNA [K01981]
* 141317616: 5S ribosomal RNA [K01981]
* 141317617: 5S ribosomal RNA [K01981]
* 141317618: 5S ribosomal RNA [K01981]
* 141317619: 5S ribosomal RNA [K01981]
* 141317620: 5S ribosomal RNA [K01981]
* 141317621: 5S ribosomal RNA [K01981]
* 141317622: 5S ribosomal RNA [K01981]
* 141317623: 5S ribosomal RNA [K01981]
* 141317624: 5S ribosomal RNA [K01981]
* 141317625: 5S ribosomal RNA [K01981]
* 141317626: 5S ribosomal RNA [K01981]
* 141317630: 5S ribosomal RNA [K01981]
* 141317631: 5S ribosomal RNA [K01981]
* 141317632: 5S ribosomal RNA [K01981]
* 141317633: 5S ribosomal RNA [K01981]
* 141317634: 5S ribosomal RNA [K01981]
* 141317635: 5S ribosomal RNA [K01981]
* 141317636: 5S ribosomal RNA [K01981]
* 141317637: 5S ribosomal RNA [K01981]
* 141317638: 5S ribosomal RNA [K01981]
* 141317639: 5S ribosomal RNA [K01981]
* 141317640: 5S ribosomal RNA [K01981]
* 141317641: 5S ribosomal RNA [K01981]
* 141317642: 5S ribosomal RNA [K01981]
* 141317643: 5S ribosomal RNA [K01981]
* 141317644: 5S ribosomal RNA [K01981]
* 141317646: 5S ribosomal RNA [K01981]
* 141317647: 5S ribosomal RNA [K01981]
* 141317648: 5S ribosomal RNA [K01981]
* 141317649: 5S ribosomal RNA [K01981]
* 141317650: 5S ribosomal RNA [K01981]
* 141317651: 5S ribosomal RNA [K01981]
* 141317652: 5S ribosomal RNA [K01981]
* 141317653: 5S ribosomal RNA [K01981]
* 141317654: 5S ribosomal RNA [K01981]
* 141317655: 5S ribosomal RNA [K01981]
* 141317656: 5S ribosomal RNA [K01981]
* 141317657: 5S ribosomal RNA [K01981]
* 141317658: 5S ribosomal RNA [K01981]
* 141317659: 5S ribosomal RNA [K01981]
* 141317660: 5S ribosomal RNA [K01981]
* 141317662: 5S ribosomal RNA [K01981]
* 141317663: 5S ribosomal RNA [K01981]
* 141317664: 5S ribosomal RNA [K01981]
* 141317665: 5S ribosomal RNA [K01981]
* 141317666: 5S ribosomal RNA [K01981]
* 141317667: 5S ribosomal RNA [K01981]
* 141317668: 5S ribosomal RNA [K01981]
* 141317669: 5S ribosomal RNA [K01981]
* 141317670: 5S ribosomal RNA [K01981]
* 141317671: 5S ribosomal RNA [K01981]
* 141317672: 5S ribosomal RNA [K01981]
* 141317673: 5S ribosomal RNA [K01981]
* 141317674: 5S ribosomal RNA [K01981]
* 141317675: 5S ribosomal RNA [K01981]
* 141317676: 5S ribosomal RNA [K01981]
* 141317678: 5S ribosomal RNA [K01981]
* 141317679: 5S ribosomal RNA [K01981]
* 141317680: 5S ribosomal RNA [K01981]
* 141317681: 5S ribosomal RNA [K01981]
* 141317682: 5S ribosomal RNA [K01981]
* 141317683: 5S ribosomal RNA [K01981]
* 141317685: 5S ribosomal RNA [K01981]
* 141317687: 5S ribosomal RNA [K01981]
* 141317688: 5S ribosomal RNA [K01981]
* 141317689: 5S ribosomal RNA [K01981]
* 141317690: 5S ribosomal RNA [K01981]
* 141317691: 5S ribosomal RNA [K01981]
* 141317692: 5S ribosomal RNA [K01981]
* 141317694: 5S ribosomal RNA [K01981]
* 141317695: 5S ribosomal RNA [K01981]
* 141317696: 5S ribosomal RNA [K01981]
* 141317697: 5S ribosomal RNA [K01981]
* 141317698: 5S ribosomal RNA [K01981]
* 141317699: 5S ribosomal RNA [K01981]
* 141317700: 5S ribosomal RNA [K01981]
* 141317701: 5S ribosomal RNA [K01981]
* 141317702: 5S ribosomal RNA [K01981]
* 141317703: 5S ribosomal RNA [K01981]
* 141317704: 5S ribosomal RNA [K01981]
* 141317705: 5S ribosomal RNA [K01981]
* 141317707: 5S ribosomal RNA [K01981]
* 141317708: 5S ribosomal RNA [K01981]
* 141317710: 5S ribosomal RNA [K01981]
* 141317711: 5S ribosomal RNA [K01981]
* 141317712: 5S ribosomal RNA [K01981]
* 141317713: 5S ribosomal RNA [K01981]
* 141317714: 5S ribosomal RNA [K01981]
* 141317715: 5S ribosomal RNA [K01981]
* 141317716: 5S ribosomal RNA [K01981]
* 141317717: 5S ribosomal RNA [K01981]
* 141317718: 5S ribosomal RNA [K01981]
* 141317719: 5S ribosomal RNA [K01981]
* 141317720: 5S ribosomal RNA [K01981]
* 141317721: 5S ribosomal RNA [K01981]
* 141317722: 5S ribosomal RNA [K01981]
* 141317723: 5S ribosomal RNA [K01981]
* 141317724: 5S ribosomal RNA [K01981]
* 141317725: 5S ribosomal RNA [K01981]
* 141317726: 5S ribosomal RNA [K01981]
* 141317727: 5S ribosomal RNA [K01981]
* 141317728: 5S ribosomal RNA [K01981]
* 141317729: 5S ribosomal RNA [K01981]
* 141317730: 5S ribosomal RNA [K01981]
* 141317731: 5S ribosomal RNA [K01981]
* 141317732: 5S ribosomal RNA [K01981]
* 141317733: 5S ribosomal RNA [K01981]
* 141317734: 5S ribosomal RNA [K01981]
* 141317736: 5S ribosomal RNA [K01981]
* 141317737: 5S ribosomal RNA [K01981]
* 141317738: 5S ribosomal RNA [K01981]
* 141317739: 5S ribosomal RNA [K01981]
* 141317740: 5S ribosomal RNA [K01981]
* 141317741: 5S ribosomal RNA [K01981]
* 141317742: 5S ribosomal RNA [K01981]
* 141317743: 5S ribosomal RNA [K01981]
* 141317744: 5S ribosomal RNA [K01981]
* 141317745: 5S ribosomal RNA [K01981]
* 141317746: 5S ribosomal RNA [K01981]
* 141317747: 5S ribosomal RNA [K01981]
* 141317748: 5S ribosomal RNA [K01981]
* 141317749: 5S ribosomal RNA [K01981]
* 141317750: 5S ribosomal RNA [K01981]
* 141317752: 5S ribosomal RNA [K01981]
* 141317753: 5S ribosomal RNA [K01981]
* 141317754: 5S ribosomal RNA [K01981]
* 141317755: 5S ribosomal RNA [K01981]
* 141317756: 5S ribosomal RNA [K01981]
* 141317757: 5S ribosomal RNA [K01981]
* 141317758: 5S ribosomal RNA [K01981]
* 141317759: 5S ribosomal RNA [K01981]
* 141317760: 5S ribosomal RNA [K01981]
* 141317761: 5S ribosomal RNA [K01981]
* 141317762: 5S ribosomal RNA [K01981]
* 141317763: 5S ribosomal RNA [K01981]
* 141317764: 5S ribosomal RNA [K01981]
* 141317765: 5S ribosomal RNA [K01981]
* 141317766: 5S ribosomal RNA [K01981]
* 141317768: 5S ribosomal RNA [K01981]
* 141317769: 5S ribosomal RNA [K01981]
* 141317770: 5S ribosomal RNA [K01981]
* 141317771: 5S ribosomal RNA [K01981]
* 141317772: 5S ribosomal RNA [K01981]
* 141317774: 5S ribosomal RNA [K01981]
* 141317775: 5S ribosomal RNA [K01981]
* 141317776: 5S ribosomal RNA [K01981]
* 141317777: 5S ribosomal RNA [K01981]
* 141317778: 5S ribosomal RNA [K01981]
* 141317779: 5S ribosomal RNA [K01981]
* 141317780: 5S ribosomal RNA [K01981]
* 141317781: 5S ribosomal RNA [K01981]
* 141317782: 5S ribosomal RNA [K01981]
* 141317783: 5S ribosomal RNA [K01981]
* 141317785: 5S ribosomal RNA [K01981]
* 141317786: 5S ribosomal RNA [K01981]
* 141317787: 5S ribosomal RNA [K01981]
* 141317788: 5S ribosomal RNA [K01981]
* 141317789: 5S ribosomal RNA [K01981]
* 141317790: 5S ribosomal RNA [K01981]
* 141317791: 5S ribosomal RNA [K01981]
* 141317792: 5S ribosomal RNA [K01981]
* 141317793: 5S ribosomal RNA [K01981]
* 141317794: 5S ribosomal RNA [K01981]
* 141317795: 5S ribosomal RNA [K01981]
* 141317796: 5S ribosomal RNA [K01981]
* 141317797: 5S ribosomal RNA [K01981]
* 141317798: 5S ribosomal RNA [K01981]
* 141317799: 5S ribosomal RNA [K01981]
* 141317801: 5S ribosomal RNA [K01981]
* 141317802: 5S ribosomal RNA [K01981]
* 141317803: 5S ribosomal RNA [K01981]
* 141317804: 5S ribosomal RNA [K01981]
* 141317805: 5S ribosomal RNA [K01981]
* 141317806: 5S ribosomal RNA [K01981]
* 141317807: 5S ribosomal RNA [K01981]
* 141317808: 5S ribosomal RNA [K01981]
* 141317809: 5S ribosomal RNA [K01981]
* 141317811: 5S ribosomal RNA [K01981]
* 141317812: 5S ribosomal RNA [K01981]
* 141317813: 5S ribosomal RNA [K01981]
* 141317814: 5S ribosomal RNA [K01981]
* 141317815: 5S ribosomal RNA [K01981]
* 141317817: 5S ribosomal RNA [K01981]
* 141317818: 5S ribosomal RNA [K01981]
* 141317819: 5S ribosomal RNA [K01981]
* 141317820: 5S ribosomal RNA [K01981]
* 141317821: 5S ribosomal RNA [K01981]
* 141317822: 5S ribosomal RNA [K01981]
* 141317823: 5S ribosomal RNA [K01981]
* 141317824: 5S ribosomal RNA [K01981]
* 141317825: 5S ribosomal RNA [K01981]
* 141317826: 5S ribosomal RNA [K01981]
* 141317827: 5S ribosomal RNA [K01981]
* 141317828: 5S ribosomal RNA [K01981]
* 141317829: 5S ribosomal RNA [K01981]
* 141317830: 5S ribosomal RNA [K01981]
* 141317831: 5S ribosomal RNA [K01981]
* 141317832: 5S ribosomal RNA [K01981]
* 141317833: 5S ribosomal RNA [K01981]
* 141317834: 5S ribosomal RNA [K01981]
* 141317835: 5S ribosomal RNA [K01981]
* 141317836: 5S ribosomal RNA [K01981]
* 141317837: 5S ribosomal RNA [K01981]
* 141317838: 5S ribosomal RNA [K01981]
* 141317839: 5S ribosomal RNA [K01981]
* 141317840: 5S ribosomal RNA [K01981]
* 141317841: 5S ribosomal RNA [K01981]
* 141317842: 5S ribosomal RNA [K01981]
* 141317843: 5S ribosomal RNA [K01981]
* 141317844: 5S ribosomal RNA [K01981]
* 141317845: 5S ribosomal RNA [K01981]
* 141317846: 5S ribosomal RNA [K01981]
* 141317848: 5S ribosomal RNA [K01981]
* 141317849: 5S ribosomal RNA [K01981]
* 141317850: 5S ribosomal RNA [K01981]
* 141317851: 5S ribosomal RNA [K01981]
* 141317852: 5S ribosomal RNA [K01981]
* 141317853: 5S ribosomal RNA [K01981]
* 141317854: 5S ribosomal RNA [K01981]
* 141317855: 5S ribosomal RNA [K01981]
* 141317856: 5S ribosomal RNA [K01981]
* 141317857: 5S ribosomal RNA [K01981]
* 141317858: 5S ribosomal RNA [K01981]
* 141317859: 5S ribosomal RNA [K01981]
* 141317860: 5S ribosomal RNA [K01981]
* 141317861: 5S ribosomal RNA [K01981]
* 141317862: 5S ribosomal RNA [K01981]
* 141317864: 5S ribosomal RNA [K01981]
* 141317865: 5S ribosomal RNA [K01981]
* 141317866: 5S ribosomal RNA [K01981]
* 141317867: 5S ribosomal RNA [K01981]
* 141317868: 5S ribosomal RNA [K01981]
* 141317869: 5S ribosomal RNA [K01981]
* 141317870: 5S ribosomal RNA [K01981]
* 141317871: 5S ribosomal RNA [K01981]
* 141317872: 5S ribosomal RNA [K01981]
* 141317873: 5S ribosomal RNA [K01981]
* 141317874: 5S ribosomal RNA [K01981]
* 141317875: 5S ribosomal RNA [K01981]
* 141317876: 5S ribosomal RNA [K01981]
* 141317877: 5S ribosomal RNA [K01981]
* 141317878: 5S ribosomal RNA [K01981]
* 141317880: 5S ribosomal RNA [K01981]
* 141317881: 5S ribosomal RNA [K01981]
* 141317882: 5S ribosomal RNA [K01981]
* 141317883: 5S ribosomal RNA [K01981]
* 141317884: 5S ribosomal RNA [K01981]
* 141317885: 5S ribosomal RNA [K01981]
* 141317886: 5S ribosomal RNA [K01981]
* 141317887: 5S ribosomal RNA [K01981]
* 141317888: 5S ribosomal RNA [K01981]
* 141317889: 5S ribosomal RNA [K01981]
* 141317890: 5S ribosomal RNA [K01981]
* 141317891: 5S ribosomal RNA [K01981]
* 141317892: 5S ribosomal RNA [K01981]
* 141317893: 5S ribosomal RNA [K01981]
* 141317894: 5S ribosomal RNA [K01981]
* 141317896: 5S ribosomal RNA [K01981]
* 141317897: 5S ribosomal RNA [K01981]
* 141317898: 5S ribosomal RNA [K01981]
* 141317899: 5S ribosomal RNA [K01981]
* 141317900: 5S ribosomal RNA [K01981]
* 141317901: 5S ribosomal RNA [K01981]
* 141317902: 5S ribosomal RNA [K01981]
* 141317903: 5S ribosomal RNA [K01981]
* 141317904: 5S ribosomal RNA [K01981]
* 141317905: 5S ribosomal RNA [K01981]
* 141317906: 5S ribosomal RNA [K01981]
* 141317907: 5S ribosomal RNA [K01981]
* 141317908: 5S ribosomal RNA [K01981]
* 141317909: 5S ribosomal RNA [K01981]
* 141317910: 5S ribosomal RNA [K01981]
* 141317912: 5S ribosomal RNA [K01981]
* 141317913: 5S ribosomal RNA [K01981]
* 141317914: 5S ribosomal RNA [K01981]
* 141317915: 5S ribosomal RNA [K01981]
* 141317916: 5S ribosomal RNA [K01981]
* 141317917: 5S ribosomal RNA [K01981]
* 141317918: 5S ribosomal RNA [K01981]
* 141317919: 5S ribosomal RNA [K01981]
* 141317920: 5S ribosomal RNA [K01981]
* 141317921: 5S ribosomal RNA [K01981]
* 141317922: 5S ribosomal RNA [K01981]
* 141317923: 5S ribosomal RNA [K01981]
* 141317924: 5S ribosomal RNA [K01981]
* 141317925: 5S ribosomal RNA [K01981]
* 141317926: 5S ribosomal RNA [K01981]
* 141317928: 5S ribosomal RNA [K01981]
* 141317929: 5S ribosomal RNA [K01981]
* 141317930: 5S ribosomal RNA [K01981]
* 141317931: 5S ribosomal RNA [K01981]
* 141317932: 5S ribosomal RNA [K01981]
* 141317934: 5S ribosomal RNA [K01981]
* 141317935: 5S ribosomal RNA [K01981]
* 141317936: 5S ribosomal RNA [K01981]
* 141317937: 5S ribosomal RNA [K01981]
* 141317938: 5S ribosomal RNA [K01981]
* 141317939: 5S ribosomal RNA [K01981]
* 141317940: 5S ribosomal RNA [K01981]
* 141317941: 5S ribosomal RNA [K01981]
* 141317942: 5S ribosomal RNA [K01981]
* 141317943: 5S ribosomal RNA [K01981]
* 141317945: 5S ribosomal RNA [K01981]
* 141317946: 5S ribosomal RNA [K01981]
* 141317947: 5S ribosomal RNA [K01981]
* 141317948: 5S ribosomal RNA [K01981]
* 141317949: 5S ribosomal RNA [K01981]
* 141317950: 5S ribosomal RNA [K01981]
* 141317951: 5S ribosomal RNA [K01981]
* 141317952: 5S ribosomal RNA [K01981]
* 141317953: 5S ribosomal RNA [K01981]
* 141317954: 5S ribosomal RNA [K01981]
* 141317955: 5S ribosomal RNA [K01981]
* 141317956: 5S ribosomal RNA [K01981]
* 141317957: 5S ribosomal RNA [K01981]
* 141317958: 5S ribosomal RNA [K01981]
* 141317959: 5S ribosomal RNA [K01981]
* 141317961: 5S ribosomal RNA [K01981]
* 141317962: 5S ribosomal RNA [K01981]
* 141317963: 5S ribosomal RNA [K01981]
* 141317964: 5S ribosomal RNA [K01981]
* 141317965: 5S ribosomal RNA [K01981]
* 141317966: 5S ribosomal RNA [K01981]
* 141317967: 5S ribosomal RNA [K01981]
* 141317968: 5S ribosomal RNA [K01981]
* 141317969: 5S ribosomal RNA [K01981]
* 141317970: 5S ribosomal RNA [K01981]
* 141317971: 5S ribosomal RNA [K01981]
* 141317972: 5S ribosomal RNA [K01981]
* 141317973: 5S ribosomal RNA [K01981]
* 141317974: 5S ribosomal RNA [K01981]
* 141317975: 5S ribosomal RNA [K01981]
* 141317977: 5S ribosomal RNA [K01981]
* 141317978: 5S ribosomal RNA [K01981]
* 141317979: 5S ribosomal RNA [K01981]
* 141317980: 5S ribosomal RNA [K01981]
* 141317981: 5S ribosomal RNA [K01981]
* 141317982: 5S ribosomal RNA [K01981]
* 141317983: 5S ribosomal RNA [K01981]
* 141317984: 5S ribosomal RNA [K01981]
* 141317985: 5S ribosomal RNA [K01981]
* 141317986: 5S ribosomal RNA [K01981]
* 141317987: 5S ribosomal RNA [K01981]
* 141317988: 5S ribosomal RNA [K01981]
* 141317989: 5S ribosomal RNA [K01981]
* 141317990: 5S ribosomal RNA [K01981]
* 141317991: 5S ribosomal RNA [K01981]
* 141317993: 5S ribosomal RNA [K01981]
* 141317994: 5S ribosomal RNA [K01981]
* 141317995: 5S ribosomal RNA [K01981]
* 141317996: 5S ribosomal RNA [K01981]
* 141317997: 5S ribosomal RNA [K01981]
* 141317998: 5S ribosomal RNA [K01981]
* 141317999: 5S ribosomal RNA [K01981]
* 141318000: 5S ribosomal RNA [K01981]
* 141318001: 5S ribosomal RNA [K01981]
* 141318002: 5S ribosomal RNA [K01981]
* 141318003: 5S ribosomal RNA [K01981]
* 141318004: 5S ribosomal RNA [K01981]
* 141318005: 5S ribosomal RNA [K01981]
* 141318006: 5S ribosomal RNA [K01981]
* 141318007: 5S ribosomal RNA [K01981]
* 141318009: 5S ribosomal RNA [K01981]
* 141318010: 5S ribosomal RNA [K01981]
* 141318011: 5S ribosomal RNA [K01981]
* 141318012: 5S ribosomal RNA [K01981]
* 141318013: 5S ribosomal RNA [K01981]
* 141318014: 5S ribosomal RNA [K01981]
* 141318015: 5S ribosomal RNA [K01981]
* 141318016: 5S ribosomal RNA [K01981]
* 141318017: 5S ribosomal RNA [K01981]
* 141318018: 5S ribosomal RNA [K01981]
* 141318019: 5S ribosomal RNA [K01981]
* 141318020: 5S ribosomal RNA [K01981]
* 141318021: 5S ribosomal RNA [K01981]
* 141318022: 5S ribosomal RNA [K01981]
* 141318023: 5S ribosomal RNA [K01981]
* 141318025: 5S ribosomal RNA [K01981]
* 141318026: 5S ribosomal RNA [K01981]
* 141318027: 5S ribosomal RNA [K01981]
* 141318028: 5S ribosomal RNA [K01981]
* 141318029: 5S ribosomal RNA [K01981]
* 141318030: 5S ribosomal RNA [K01981]
* 141318031: 5S ribosomal RNA [K01981]
* 141318032: 5S ribosomal RNA [K01981]
* 141318033: 5S ribosomal RNA [K01981]
* 141318034: 5S ribosomal RNA [K01981]
* 141318035: 5S ribosomal RNA [K01981]
* 141318036: 5S ribosomal RNA [K01981]
* 141318037: 5S ribosomal RNA [K01981]
* 141318038: 5S ribosomal RNA [K01981]
* 141318039: 5S ribosomal RNA [K01981]
* 141318041: 5S ribosomal RNA [K01981]
* 141318042: 5S ribosomal RNA [K01981]
* 141318043: 5S ribosomal RNA [K01981]
* 141318044: 5S ribosomal RNA [K01981]
* 141318045: 5S ribosomal RNA [K01981]
* 141318046: 5S ribosomal RNA [K01981]
* 141318047: 5S ribosomal RNA [K01981]
* 141318048: 5S ribosomal RNA [K01981]
* 141318049: 5S ribosomal RNA [K01981]
* 141318050: 5S ribosomal RNA [K01981]
* 141318051: 5S ribosomal RNA [K01981]
* 141318052: 5S ribosomal RNA [K01981]
* 141318053: 5S ribosomal RNA [K01981]
* 141318054: 5S ribosomal RNA [K01981]
* 141318055: 5S ribosomal RNA [K01981]
* 141318057: 5S ribosomal RNA [K01981]
* 141318058: 5S ribosomal RNA [K01981]
* 141318059: 5S ribosomal RNA [K01981]
* 141318060: 5S ribosomal RNA [K01981]
* 141318061: 5S ribosomal RNA [K01981]
* 141318062: 5S ribosomal RNA [K01981]
* 141318063: 5S ribosomal RNA [K01981]
* 141318064: 5S ribosomal RNA [K01981]
* 141318065: 5S ribosomal RNA [K01981]
* 141318066: 5S ribosomal RNA [K01981]
* 141318067: 5S ribosomal RNA [K01981]
* 141318068: 5S ribosomal RNA [K01981]
* 141318069: 5S ribosomal RNA [K01981]
* 141318070: 5S ribosomal RNA [K01981]
* 141318071: 5S ribosomal RNA [K01981]
* 141318073: 5S ribosomal RNA [K01981]
* 141318074: 5S ribosomal RNA [K01981]
* 141318075: 5S ribosomal RNA [K01981]
* 141318076: 5S ribosomal RNA [K01981]
* 141318077: 5S ribosomal RNA [K01981]
* 141318078: 5S ribosomal RNA [K01981]
* 141318079: 5S ribosomal RNA [K01981]
* 141318080: 5S ribosomal RNA [K01981]
* 141318081: 5S ribosomal RNA [K01981]
* 141318082: 5S ribosomal RNA [K01981]
* 141318083: 5S ribosomal RNA [K01981]
* 141318084: 5S ribosomal RNA [K01981]
* 141318085: 5S ribosomal RNA [K01981]
* 141318086: 5S ribosomal RNA [K01981]
* 141318087: 5S ribosomal RNA [K01981]
* 141318089: 5S ribosomal RNA [K01981]
* 141318090: 5S ribosomal RNA [K01981]
* 141318091: 5S ribosomal RNA [K01981]
* 141318092: 5S ribosomal RNA [K01981]
* 141318093: 5S ribosomal RNA [K01981]
* 141318095: 5S ribosomal RNA [K01981]
* 141318096: 5S ribosomal RNA [K01981]
* 141318097: 5S ribosomal RNA [K01981]
* 141318098: 5S ribosomal RNA [K01981]
* 141318099: 5S ribosomal RNA [K01981]
* 141318100: 5S ribosomal RNA [K01981]
* 141318101: 5S ribosomal RNA [K01981]
* 141318102: 5S ribosomal RNA [K01981]
* 141318103: 5S ribosomal RNA [K01981]
* 141318104: 5S ribosomal RNA [K01981]
* 141318106: 5S ribosomal RNA [K01981]
* 141318107: 5S ribosomal RNA [K01981]
* 141318108: 5S ribosomal RNA [K01981]
* 141318109: 5S ribosomal RNA [K01981]
* 141318110: 5S ribosomal RNA [K01981]
* 141318111: 5S ribosomal RNA [K01981]
* 141318112: 5S ribosomal RNA [K01981]
* 141318113: 5S ribosomal RNA [K01981]
* 141318114: 5S ribosomal RNA [K01981]
* 141318115: 5S ribosomal RNA [K01981]
* 141318116: 5S ribosomal RNA [K01981]
* 141318117: 5S ribosomal RNA [K01981]
* 141318118: 5S ribosomal RNA [K01981]
* 141318119: 5S ribosomal RNA [K01981]
* 141318120: 5S ribosomal RNA [K01981]
* 141318122: 5S ribosomal RNA [K01981]
* 141318123: 5S ribosomal RNA [K01981]
* 141318124: 5S ribosomal RNA [K01981]
* 141318125: 5S ribosomal RNA [K01981]
* 141318126: 5S ribosomal RNA [K01981]
* 141318127: 5S ribosomal RNA [K01981]
* 141318128: 5S ribosomal RNA [K01981]
* 141318129: 5S ribosomal RNA [K01981]
* 141318130: 5S ribosomal RNA [K01981]
* 141318131: 5S ribosomal RNA [K01981]
* 141318132: 5S ribosomal RNA [K01981]
* 141318133: 5S ribosomal RNA [K01981]
* 141318134: 5S ribosomal RNA [K01981]
* 141318135: 5S ribosomal RNA [K01981]
* 141318136: 5S ribosomal RNA [K01981]
* 141318138: 5S ribosomal RNA [K01981]
* 141318144: 5S ribosomal RNA [K01981]
* 141318145: 5S ribosomal RNA [K01981]
* 141318146: 5S ribosomal RNA [K01981]
* 141318147: 5S ribosomal RNA [K01981]
* 141318148: 5S ribosomal RNA [K01981]
* 141318149: 5S ribosomal RNA [K01981]
* 141318150: 5S ribosomal RNA [K01981]
* 141318151: 5S ribosomal RNA [K01981]
* 141318152: 5S ribosomal RNA [K01981]
* 141318154: 5S ribosomal RNA [K01981]
* 141318155: 5S ribosomal RNA [K01981]
* 141318156: 5S ribosomal RNA [K01981]
* 141318157: 5S ribosomal RNA [K01981]
* 141318158: 5S ribosomal RNA [K01981]
* 141318159: 5S ribosomal RNA [K01981]
* 141318160: 5S ribosomal RNA [K01981]
* 141318161: 5S ribosomal RNA [K01981]
* 141318162: 5S ribosomal RNA [K01981]
* 141318163: 5S ribosomal RNA [K01981]
* 141318164: 5S ribosomal RNA [K01981]
* 141318165: 5S ribosomal RNA [K01981]
* 141318166: 5S ribosomal RNA [K01981]
* 141318167: 5S ribosomal RNA [K01981]
* 141318168: 5S ribosomal RNA [K01981]
* 141318169: 5S ribosomal RNA [K01981]
* 141318170: 5S ribosomal RNA [K01981]
* 141318171: 5S ribosomal RNA [K01981]
* 141318172: 5S ribosomal RNA [K01981]
* 141318173: 5S ribosomal RNA [K01981]
* 141318174: 5S ribosomal RNA [K01981]
* 141318175: 5S ribosomal RNA [K01981]
* 141318176: 5S ribosomal RNA [K01981]
* 141318177: 5S ribosomal RNA [K01981]
* 141318178: 5S ribosomal RNA [K01981]
* 141318180: 5S ribosomal RNA [K01981]
* 141318181: 5S ribosomal RNA [K01981]
* 141318182: 5S ribosomal RNA [K01981]
* 141318183: 5S ribosomal RNA [K01981]
* 141318184: 5S ribosomal RNA [K01981]
* 141318185: 5S ribosomal RNA [K01981]
* 141318186: 5S ribosomal RNA [K01981]
* 141318187: 5S ribosomal RNA [K01981]
* 141318188: 5S ribosomal RNA [K01981]
* 141318189: 5S ribosomal RNA [K01981]
* 141318190: 5S ribosomal RNA [K01981]
* 141318191: 5S ribosomal RNA [K01981]
* 141318192: 5S ribosomal RNA [K01981]
* 141318193: 5S ribosomal RNA [K01981]
* 141318194: 5S ribosomal RNA [K01981]
* 141318196: 5S ribosomal RNA [K01981]
* 141318197: 5S ribosomal RNA [K01981]
* 141318198: 5S ribosomal RNA [K01981]
* 141318199: 5S ribosomal RNA [K01981]
* 141318200: 5S ribosomal RNA [K01981]
* 141318201: 5S ribosomal RNA [K01981]
* 141318202: 5S ribosomal RNA [K01981]
* 141318203: 5S ribosomal RNA [K01981]
* 141318204: 5S ribosomal RNA [K01981]
* 141318205: 5S ribosomal RNA [K01981]
* 141318206: 5S ribosomal RNA [K01981]
* 141318207: 5S ribosomal RNA [K01981]
* 141318208: 5S ribosomal RNA [K01981]
* 141318209: 5S ribosomal RNA [K01981]
* 141318210: 5S ribosomal RNA [K01981]
* 141318212: 5S ribosomal RNA [K01981]
* 141318213: 5S ribosomal RNA [K01981]
* 141318214: 5S ribosomal RNA [K01981]
* 141318215: 5S ribosomal RNA [K01981]
* 141318216: 5S ribosomal RNA [K01981]
* 141318217: 5S ribosomal RNA [K01981]
* 141318218: 5S ribosomal RNA [K01981]
* 141318219: 5S ribosomal RNA [K01981]
* 141318220: 5S ribosomal RNA [K01981]
* 141318221: 5S ribosomal RNA [K01981]
* 141318222: 5S ribosomal RNA [K01981]
* 141318223: 5S ribosomal RNA [K01981]
* 141318224: 5S ribosomal RNA [K01981]
* 141318225: 5S ribosomal RNA [K01981]
* 141318226: 5S ribosomal RNA [K01981]
* 141318228: 5S ribosomal RNA [K01981]
* 141318229: 5S ribosomal RNA [K01981]
* 141318230: 5S ribosomal RNA [K01981]
* 141318231: 5S ribosomal RNA [K01981]
* 141318232: 5S ribosomal RNA [K01981]
* 141318233: 5S ribosomal RNA [K01981]
* 141318234: 5S ribosomal RNA [K01981]
* 141318235: 5S ribosomal RNA [K01981]
* 141318236: 5S ribosomal RNA [K01981]
* 141318237: 5S ribosomal RNA [K01981]
* 141318238: 5S ribosomal RNA [K01981]
* 141318239: 5S ribosomal RNA [K01981]
* 141318240: 5S ribosomal RNA [K01981]
* 141318241: 5S ribosomal RNA [K01981]
* 141318242: 5S ribosomal RNA [K01981]
* 141318244: 5S ribosomal RNA [K01981]
* 141318245: 5S ribosomal RNA [K01981]
* 141318246: 5S ribosomal RNA [K01981]
* 141318247: 5S ribosomal RNA [K01981]
* 141318248: 5S ribosomal RNA [K01981]
* 141318249: 5S ribosomal RNA [K01981]
* 141318250: 5S ribosomal RNA [K01981]
* 141318251: 5S ribosomal RNA [K01981]
* 141318252: 5S ribosomal RNA [K01981]
* 141318253: 5S ribosomal RNA [K01981]
* 141318255: 5S ribosomal RNA [K01981]
* 141318256: 5S ribosomal RNA [K01981]
* 141318257: 5S ribosomal RNA [K01981]
* 141318258: 5S ribosomal RNA [K01981]
* 141318259: 5S ribosomal RNA [K01981]
* 141318260: 5S ribosomal RNA [K01981]
* 141318261: 5S ribosomal RNA [K01981]
* 141318262: 5S ribosomal RNA [K01981]
* 141318263: 5S ribosomal RNA [K01981]
* 141318264: 5S ribosomal RNA [K01981]
* 141318265: 5S ribosomal RNA [K01981]
* 141318266: 5S ribosomal RNA [K01981]
* 141318267: 5S ribosomal RNA [K01981]
* 141318268: 5S ribosomal RNA [K01981]
* 141318269: 5S ribosomal RNA [K01981]
* 141318271: 5S ribosomal RNA [K01981]
* 141318272: 5S ribosomal RNA [K01981]
* 141318273: 5S ribosomal RNA [K01981]
* 141318274: 5S ribosomal RNA [K01981]
* 141318275: 5S ribosomal RNA [K01981]
* 141318276: 5S ribosomal RNA [K01981]
* 141318277: 5S ribosomal RNA [K01981]
* 141318278: 5S ribosomal RNA [K01981]
* 141318279: 5S ribosomal RNA [K01981]
* 141318280: 5S ribosomal RNA [K01981]
* 141318281: 5S ribosomal RNA [K01981]
* 141318282: 5S ribosomal RNA [K01981]
* 141318283: 5S ribosomal RNA [K01981]
* 141318284: 5S ribosomal RNA [K01981]
* 141318285: 5S ribosomal RNA [K01981]
* 141318287: 5S ribosomal RNA [K01981]
* 141318288: 5S ribosomal RNA [K01981]
* 141318289: 5S ribosomal RNA [K01981]
* 141318290: 5S ribosomal RNA [K01981]
* 141318291: 5S ribosomal RNA [K01981]
* 141318292: 5S ribosomal RNA [K01981]
* 141318293: 5S ribosomal RNA [K01981]
* 141318294: 5S ribosomal RNA [K01981]
* 141318295: 5S ribosomal RNA [K01981]
* 141318296: 5S ribosomal RNA [K01981]
* 141318297: 5S ribosomal RNA [K01981]
* 141318298: 5S ribosomal RNA [K01981]
* 141318299: 5S ribosomal RNA [K01981]
* 141318300: 5S ribosomal RNA [K01981]
* 141318301: 5S ribosomal RNA [K01981]
* 141318303: 5S ribosomal RNA [K01981]
* 141318304: 5S ribosomal RNA [K01981]
* 141318305: 5S ribosomal RNA [K01981]
* 141318306: 5S ribosomal RNA [K01981]
* 141318307: 5S ribosomal RNA [K01981]
* 141318308: 5S ribosomal RNA [K01981]
* 141318309: 5S ribosomal RNA [K01981]
* 141318310: 5S ribosomal RNA [K01981]
* 141318311: 5S ribosomal RNA [K01981]
* 141318312: 5S ribosomal RNA [K01981]
* 141318313: 5S ribosomal RNA [K01981]
* 141318314: 5S ribosomal RNA [K01981]
* 141318315: 5S ribosomal RNA [K01981]
* 141318316: 5S ribosomal RNA [K01981]
* 141318317: 5S ribosomal RNA [K01981]
* 141318319: 5S ribosomal RNA [K01981]
* 141318320: 5S ribosomal RNA [K01981]
* 141318321: 5S ribosomal RNA [K01981]
* 141318322: 5S ribosomal RNA [K01981]
* 141318323: 5S ribosomal RNA [K01981]
* 141318324: 5S ribosomal RNA [K01981]
* 141318325: 5S ribosomal RNA [K01981]
* 141318326: 5S ribosomal RNA [K01981]
* 141318327: 5S ribosomal RNA [K01981]
* 141318328: 5S ribosomal RNA [K01981]
* 141318329: 5S ribosomal RNA [K01981]
* 141318330: 5S ribosomal RNA [K01981]
* 141318331: 5S ribosomal RNA [K01981]
* 141318332: 5S ribosomal RNA [K01981]
* 141318333: 5S ribosomal RNA [K01981]
* 141318335: 5S ribosomal RNA [K01981]
* 141318336: 5S ribosomal RNA [K01981]
* 141318337: 5S ribosomal RNA [K01981]
* 141318338: 5S ribosomal RNA [K01981]
* 141318339: 5S ribosomal RNA [K01981]
* 141318340: 5S ribosomal RNA [K01981]
* 141318341: 5S ribosomal RNA [K01981]
* 141318342: 5S ribosomal RNA [K01981]
* 141318343: 5S ribosomal RNA [K01981]
* 141318344: 5S ribosomal RNA [K01981]
* 141318345: 5S ribosomal RNA [K01981]
* 141318346: 5S ribosomal RNA [K01981]
* 141318347: 5S ribosomal RNA [K01981]
* 141318348: 5S ribosomal RNA [K01981]
* 141318349: 5S ribosomal RNA [K01981]
* 141318351: 5S ribosomal RNA [K01981]
* 141318352: 5S ribosomal RNA [K01981]
* 141318353: 5S ribosomal RNA [K01981]
* 141318354: 5S ribosomal RNA [K01981]
* 141318355: 5S ribosomal RNA [K01981]
* 141318356: 5S ribosomal RNA [K01981]
* 141318357: 5S ribosomal RNA [K01981]
* 141318358: 5S ribosomal RNA [K01981]
* 141318359: 5S ribosomal RNA [K01981]
* 141318360: 5S ribosomal RNA [K01981]
* 141318361: 5S ribosomal RNA [K01981]
* 141318362: 5S ribosomal RNA [K01981]
* 141318363: 5S ribosomal RNA [K01981]
* 141318364: 5S ribosomal RNA [K01981]
* 141318365: 5S ribosomal RNA [K01981]
* 141318366: 5S ribosomal RNA [K01981]
* 141318367: 5S ribosomal RNA [K01981]
* 141318368: 5S ribosomal RNA [K01981]
* 141318369: 5S ribosomal RNA [K01981]
* 141318370: 5S ribosomal RNA [K01981]
* 141318371: 5S ribosomal RNA [K01981]
* 141318372: 5S ribosomal RNA [K01981]
* 141318375: 5S ribosomal RNA [K01981]
* 141318376: 5S ribosomal RNA [K01981]
* 141318377: 5S ribosomal RNA [K01981]
* 141318378: 5S ribosomal RNA [K01981]
* 141318379: 5S ribosomal RNA [K01981]
* 141318380: 5S ribosomal RNA [K01981]
* 141318381: 5S ribosomal RNA [K01981]
* 141318382: 5S ribosomal RNA [K01981]
* 141318383: 5S ribosomal RNA [K01981]
* 141318384: 5S ribosomal RNA [K01981]
* 141318385: 5S ribosomal RNA [K01981]
* 141318386: 5S ribosomal RNA [K01981]
* 141318387: 5S ribosomal RNA [K01981]
* 141318388: 5S ribosomal RNA [K01981]
* 141318389: 5S ribosomal RNA [K01981]
* 141318390: 5S ribosomal RNA [K01981]
* 141318391: 5S ribosomal RNA [K01981]
* 141318392: 5S ribosomal RNA [K01981]
* 141318393: 5S ribosomal RNA [K01981]
* 141318394: 5S ribosomal RNA [K01981]
* 141318395: 5S ribosomal RNA [K01981]
* 141318396: 5S ribosomal RNA [K01981]
* 141318397: 5S ribosomal RNA [K01981]
* 141318398: 5S ribosomal RNA [K01981]
* 141318399: 5S ribosomal RNA [K01981]
* 141318400: 5S ribosomal RNA [K01981]
* 141318401: 5S ribosomal RNA [K01981]
* 141318402: 5S ribosomal RNA [K01981]
* 141318403: 5S ribosomal RNA [K01981]
* 141318404: 5S ribosomal RNA [K01981]
* 141318405: 5S ribosomal RNA [K01981]
* 141318406: 5S ribosomal RNA [K01981]
* 141318407: 5S ribosomal RNA [K01981]
* 141318408: 5S ribosomal RNA [K01981]
* 141318409: 5S ribosomal RNA [K01981]
* 141318410: 5S ribosomal RNA [K01981]
* 141318412: 5S ribosomal RNA [K01981]
* 141318413: 5S ribosomal RNA [K01981]
* 141318414: 5S ribosomal RNA [K01981]
* 141318415: 5S ribosomal RNA [K01981]
* 141318416: 5S ribosomal RNA [K01981]
* 141318418: 5S ribosomal RNA [K01981]
* 141318419: 5S ribosomal RNA [K01981]
* 141318420: 5S ribosomal RNA [K01981]
* 141318421: 5S ribosomal RNA [K01981]
* 141318422: 5S ribosomal RNA [K01981]
* 141318423: 5S ribosomal RNA [K01981]
* 141318424: 5S ribosomal RNA [K01981]
* 141318425: 5S ribosomal RNA [K01981]
* 141318426: 5S ribosomal RNA [K01981]
* 141318427: 5S ribosomal RNA [K01981]
* 141318428: 5S ribosomal RNA [K01981]
* 141318429: 5S ribosomal RNA [K01981]
* 141318430: 5S ribosomal RNA [K01981]
* 141318431: 5S ribosomal RNA [K01981]
* 141318432: 5S ribosomal RNA [K01981]
* 141318434: 5S ribosomal RNA [K01981]
* 141318435: 5S ribosomal RNA [K01981]
* 141318436: 5S ribosomal RNA [K01981]
* 141318437: 5S ribosomal RNA [K01981]
* 141318438: 5S ribosomal RNA [K01981]
* 141318439: 5S ribosomal RNA [K01981]
* 141318440: 5S ribosomal RNA [K01981]
* 141318441: 5S ribosomal RNA [K01981]
* 141318442: 5S ribosomal RNA [K01981]
* 141318443: 5S ribosomal RNA [K01981]
* 141318444: 5S ribosomal RNA [K01981]
* 141318445: 5S ribosomal RNA [K01981]
* 141318446: 5S ribosomal RNA [K01981]
* 141318447: 5S ribosomal RNA [K01981]
* 141318448: 5S ribosomal RNA [K01981]
* 141318450: 5S ribosomal RNA [K01981]
* 141318451: 5S ribosomal RNA [K01981]
* 141318452: 5S ribosomal RNA [K01981]
* 141318453: 5S ribosomal RNA [K01981]
* 141318454: 5S ribosomal RNA [K01981]
* 141318455: 5S ribosomal RNA [K01981]
* 141318456: 5S ribosomal RNA [K01981]
* 141318457: 5S ribosomal RNA [K01981]
* 141318458: 5S ribosomal RNA [K01981]
* 141318459: 5S ribosomal RNA [K01981]
* 141318460: 5S ribosomal RNA [K01981]
* 141318461: 5S ribosomal RNA [K01981]
* 141318462: 5S ribosomal RNA [K01981]
* 141318463: 5S ribosomal RNA [K01981]
* 141318464: 5S ribosomal RNA [K01981]
* 141318466: 5S ribosomal RNA [K01981]
* 141318467: 5S ribosomal RNA [K01981]
* 141318468: 5S ribosomal RNA [K01981]
* 141318469: 5S ribosomal RNA [K01981]
* 141318470: 5S ribosomal RNA [K01981]
* 141318471: 5S ribosomal RNA [K01981]
* 141318472: 5S ribosomal RNA [K01981]
* 141318473: 5S ribosomal RNA [K01981]
* 141318474: 5S ribosomal RNA [K01981]
* 141318475: 5S ribosomal RNA [K01981]
* 141318476: 5S ribosomal RNA [K01981]
* 141318477: 5S ribosomal RNA [K01981]
* 141318478: 5S ribosomal RNA [K01981]
* 141318479: 5S ribosomal RNA [K01981]
* 141318480: 5S ribosomal RNA [K01981]
* 141318482: 5S ribosomal RNA [K01981]
* 141318483: 5S ribosomal RNA [K01981]
* 141318484: 5S ribosomal RNA [K01981]
* 141318485: 5S ribosomal RNA [K01981]
* 141318486: 5S ribosomal RNA [K01981]
* 141318487: 5S ribosomal RNA [K01981]
* 141318488: 5S ribosomal RNA [K01981]
* 141318489: 5S ribosomal RNA [K01981]
* 141318490: 5S ribosomal RNA [K01981]
* 141318491: 5S ribosomal RNA [K01981]
* 141318492: 5S ribosomal RNA [K01981]
* 141318493: 5S ribosomal RNA [K01981]
* 141318494: 5S ribosomal RNA [K01981]
* 141318495: 5S ribosomal RNA [K01981]
* 141318496: 5S ribosomal RNA [K01981]
* 141318498: 5S ribosomal RNA [K01981]
* 141318499: 5S ribosomal RNA [K01981]
* 141318500: 5S ribosomal RNA [K01981]
* 141318501: 5S ribosomal RNA [K01981]
* 141318502: 5S ribosomal RNA [K01981]
* 141318503: 5S ribosomal RNA [K01981]
* 141318504: 5S ribosomal RNA [K01981]
* 141318505: 5S ribosomal RNA [K01981]
* 141318506: 5S ribosomal RNA [K01981]
* 141318507: 5S ribosomal RNA [K01981]
* 141318508: 5S ribosomal RNA [K01981]
* 141318509: 5S ribosomal RNA [K01981]
* 141318510: 5S ribosomal RNA [K01981]
* 141318511: 5S ribosomal RNA [K01981]
* 141318512: 5S ribosomal RNA [K01981]
* 141318514: 5S ribosomal RNA [K01981]
* 141318515: 5S ribosomal RNA [K01981]
* 141318516: 5S ribosomal RNA [K01981]
* 141318517: 5S ribosomal RNA [K01981]
* 141318518: 5S ribosomal RNA [K01981]
* 141318519: 5S ribosomal RNA [K01981]

This pathway is Ribosome - Garra rufa (doctor fish).
KEGG pathway grf03010
